A KEGG organism pathway
Organism: Kroppenstedtia pulmonis (Prokaryotes > Bacteria > Bacilli > Kroppenstedtia)
Derived from the reference map by orthology, which does not show that the pathway is active here.
Only part of this genome's gene assignments is listed here.

[Reactions]
- O-Phospho-L-serine => N-[(2S)-2-Amino-2-carboxyethyl]-L-glutamate. O-Phospho-L-serine + L-Glutamate <=> N-[(2S)-2-Amino-2-carboxyethyl]-L-glutamate + Orthophosphate (R11705, EC 2.5.1.140). Catalysed by N-(2-amino-2-carboxyethyl)-L-glutamate synthase: sbnA (GXN76_14225).
- N-[(2S)-2-Amino-2-carboxyethyl]-L-glutamate => L-2,3-Diaminopropanoate. N-[(2S)-2-Amino-2-carboxyethyl]-L-glutamate + NAD+ + H2O <=> 2-Oxoglutarate + L-2,3-Diaminopropanoate + NADH + H+ (R11655, EC 1.5.1.51). Catalysed by N-[(2S)-2-amino-2-carboxyethyl]-L-glutamate dehydrogenase: sbnB (GXN76_14220).

This pathway is Biosynthesis of various antibiotics - Kroppenstedtia pulmonis.
KEGG pathway kpul00998
Class: Metabolism > Biosynthesis of other secondary metabolites
